Glycerophospholipid metabolism in Williamsia limnetica

Class: Membrane lipid metabolism. Proteins placed by automatic annotation (unreviewed entries).

Member: glycerol-3-phosphate dehydrogenase [NAD(P)(+)] (EC 1.1.1.94); glycerol-3-phosphate dehydrogenase (NAD(+)) (EC 1.1.1.8). Genes: gpsA (DFR67_110210, A0A318RHQ8)
  sn-glycerol 3-phosphate + NAD(+) = dihydroxyacetone phosphate + NADH + H(+) [RHEA:11092]
  sn-glycerol 3-phosphate + NADP(+) = dihydroxyacetone phosphate + NADPH + H(+) [RHEA:11096]
